PpGpp biosynthesis in Thioalkalivibrio halophilus

Class: Purine metabolism. Proteins placed by automatic annotation (unreviewed entries).

Sub-pathway: ppGpp from GDP
Step 1 of 1: guanosine-3',5'-bis(diphosphate) 3'-diphosphatase (EC 3.1.7.2). Genes: B1A74_09090 (A0A1V2ZXV0)
  guanosine 3',5'-bis(diphosphate) + H2O = GDP + diphosphate + H(+) [RHEA:14253]
